L-histidine biosynthesis in Marinobacter manganoxydans MnI7-9

Class: Amino-acid biosynthesis. Proteins placed by automatic annotation (unreviewed entries).

Sub-pathway: L-histidine from 5-phospho-alpha-D-ribose 1-diphosphate
Step 1 of 9: ATP phosphoribosyltransferase (EC 2.4.2.17). Genes: hisG (KYE_02895, G6YP17)
  1-(5-phospho-beta-D-ribosyl)-ATP + diphosphate = 5-phospho-alpha-D-ribose 1-diphosphate + ATP [RHEA:18473]
Step 2 of 9: phosphoribosyl-ATP diphosphatase (EC 3.6.1.31). Genes: hisE (KYE_04991, G6YQ47)
  1-(5-phospho-beta-D-ribosyl)-ATP + H2O = 1-(5-phospho-beta-D-ribosyl)-5'-AMP + diphosphate + H(+) [RHEA:22828]
Step 3 of 9: phosphoribosyl-AMP cyclohydrolase (EC 3.5.4.19); phosphoribosyl-ATP diphosphatase (EC 3.6.1.31). Genes: hisI (KYE_04996, G6YQ48)
  1-(5-phospho-beta-D-ribosyl)-5'-AMP + H2O = 1-(5-phospho-beta-D-ribosyl)-5-[(5-phospho-beta-D-ribosylamino)methylideneamino]imidazole-4-carboxamide [RHEA:20049]
  1-(5-phospho-beta-D-ribosyl)-ATP + H2O = 1-(5-phospho-beta-D-ribosyl)-5'-AMP + diphosphate + H(+) [RHEA:22828]
Step 4 of 9: 1-(5-phosphoribosyl)-5-[(5-phosphoribosylamino)methylideneamino]imidazole-4-carboxamide isomerase (EC 5.3.1.16). Genes: hisA (KYE_00579, G6YMR5)
  1-(5-phospho-beta-D-ribosyl)-5-[(5-phospho-beta-D-ribosylamino)methylideneamino]imidazole-4-carboxamide = 5-[(5-phospho-1-deoxy-D-ribulos-1-ylimino)methylamino]-1-(5-phospho-beta-D-ribosyl)imidazole-4-carboxamide [RHEA:15469]
Step 5 of 9: imidazole glycerol-phosphate synthase (EC 4.3.2.10). Genes: hisF (KYE_00584, G6YMR6)
  5-[(5-phospho-1-deoxy-D-ribulos-1-ylimino)methylamino]-1-(5-phospho-beta-D-ribosyl)imidazole-4-carboxamide + L-glutamine = D-erythro-1-(imidazol-4-yl)glycerol 3-phosphate + 5-amino-1-(5-phospho-beta-D-ribosyl)imidazole-4-carboxamide + L-glutamate + H(+) [RHEA:24793]
Step 5 of 9: imidazole glycerol-phosphate synthase (EC 4.3.2.10); glutaminase (EC 3.5.1.2). Genes: hisH (KYE_00574, G6YMR4)
  5-[(5-phospho-1-deoxy-D-ribulos-1-ylimino)methylamino]-1-(5-phospho-beta-D-ribosyl)imidazole-4-carboxamide + L-glutamine = D-erythro-1-(imidazol-4-yl)glycerol 3-phosphate + 5-amino-1-(5-phospho-beta-D-ribosyl)imidazole-4-carboxamide + L-glutamate + H(+) [RHEA:24793]
  L-glutamine + H2O = L-glutamate + NH4(+) [RHEA:15889]
Step 6 of 9: imidazoleglycerol-phosphate dehydratase (EC 4.2.1.19). Genes: hisB (KYE_00569, G6YMR3)
  D-erythro-1-(imidazol-4-yl)glycerol 3-phosphate = 3-(imidazol-4-yl)-2-oxopropyl phosphate + H2O [RHEA:11040]
Step 7 of 9: histidinol-phosphate transaminase (EC 2.6.1.9). Genes: hisC (KYE_02910, G6YP20), hisC (KYE_07899, G6YRX3)
  L-histidinol phosphate + 2-oxoglutarate = 3-(imidazol-4-yl)-2-oxopropyl phosphate + L-glutamate [RHEA:23744]
Step 9 of 9: histidinol dehydrogenase (EC 1.1.1.23). Genes: hisD (KYE_02900, G6YP18)
  L-histidinol + 2 NAD(+) + H2O = L-histidine + 2 NADH + 3 H(+) [RHEA:20641]

Not placed at a step:
Other members. Genes: hisZ (KYE_02565, G6YNV1)
